GMP biosynthesis in Flavobacterium flevense

Class: Purine metabolism. Proteins placed by automatic annotation (unreviewed entries).

Sub-pathway: GMP from XMP (L-Gln route)
Step 1 of 1: GMP synthase (glutamine-hydrolyzing) (EC 6.3.5.2). Genes: guaA (FFL01_17430, A0A4Y4B000)
  XMP + L-glutamine + ATP + H2O = GMP + L-glutamate + AMP + diphosphate + 2 H(+) [RHEA:11680]
